Organism: Acidimicrobium ferrooxidans DSM 10331. Proteins placed by automatic annotation (unreviewed entries).

Sub-pathway: UDP from UMP (UMPK route)
Step 1 of 1: UMP kinase (EC 2.7.4.22). Genes: pyrH (Afer_0628, C7LXX4)
  UMP + ATP = UDP + ADP [RHEA:24400]

Sub-pathway: CTP from UDP
Step 2 of 2: CTP synthase (glutamine hydrolyzing) (EC 6.3.4.2). Genes: pyrG (Afer_1135, C7LZB0)
  UTP + L-glutamine + ATP + H2O = CTP + L-glutamate + ADP + phosphate + 2 H(+) [RHEA:26426]
  UTP + NH4(+) + ATP = CTP + ADP + phosphate + 2 H(+) [RHEA:16597]
  L-glutamine + H2O = L-glutamate + NH4(+) [RHEA:15889]

Pathway: CTP biosynthesis via de novo pathway (pyrimidine metabolism) in Acidimicrobium ferrooxidans DSM 10331.
